Protein biosynthesis > mRNA quality control > Exon Junction complex (EJC) > peripheral components > component ACINUS
Asparagus officinalis, MapMan bin assignment (PLAZA 5.0)

Identifier: 17.3.1.2.4
Parent bin: Protein biosynthesis > mRNA quality control > Exon Junction complex (EJC) > peripheral components

Genes assigned to this bin (1):
- evm.TU.AsparagusV1_03.145.V1.1
